A KEGG organism pathway
Organism: Pseudomonas viciae (Prokaryotes > Bacteria > other Gammaproteobacteria > Pseudomonas)
The steps and any description are KEGG's general ones. This genome's genes are matched to them by orthology.

## Interactions and regulation (reference wiring, genes placed by orthology)
Orthophosphate is linked to phoR/EPZ47_00035 [phoR] (relation type not given).
phoR/EPZ47_00035 [phoR] activates phoB by phosphorylation.
Nitrate/Nitrite is linked to EPZ47_12060 [narX]/EPZ47_13075 [narX] (relation type not given).
EPZ47_12060 [narX]/EPZ47_13075 [narX] activates narL/EPZ47_12065 [narL] by phosphorylation.
narL/EPZ47_12065 [narL] induces expression of EPZ47_13090 [narG], narH, narJ and narI.
Magnesium cation is linked to EPZ47_22650 [phoQ] (relation type not given).
EPZ47_22650 [phoQ] activates EPZ47_22655 [phoP] by phosphorylation.
Polymyxin B is linked to EPZ47_22650 [phoQ] (relation type not given).
Potassium cation is linked to EPZ47_01295 [envZ] (relation type not given).
EPZ47_01295 [envZ] activates ompR by phosphorylation.
EPZ47_22675 [rstB] activates EPZ47_22680 [rstA] by phosphorylation.
creC activates creB by phosphorylation.
EPZ47_23055 [cpxR] induces expression of EPZ47_07305 [degP]/EPZ47_20175 [degP]/EPZ47_20180 [degP].
EPZ47_03705 [sdiA] activates uvrY/EPZ47_14130 [uvrY].
csrA induces expression of EPZ47_22575 [barA].
EPZ47_22575 [barA] activates uvrY/EPZ47_14130 [uvrY] by phosphorylation.
Copper is linked to EPZ47_09600 [cusS]/EPZ47_14840 [cusS]/EPZ47_24450 [cusS] (relation type not given).
EPZ47_09600 [cusS]/EPZ47_14840 [cusS]/EPZ47_24450 [cusS] activates EPZ47_09605 [cusR]/EPZ47_14845 [cusR]/EPZ47_24445 [cusR] by phosphorylation.
baeS activates EPZ47_18595 [baeR] by phosphorylation.
EPZ47_18595 [baeR] represses expression of mdtA, mdtB and EPZ47_15905 [mdtC].
EPZ47_08875 [evgS]/EPZ47_19720 [evgS] activates EPZ47_08880 [evgA]/EPZ47_19705 [evgA]/EPZ47_23200 [evgA] by phosphorylation.
L-Noradrenaline/L-Adrenaline activates EPZ47_09065 [qseC]/EPZ47_16645 [qseC].
EPZ47_09065 [qseC]/EPZ47_16645 [qseC] activates EPZ47_09060 [qseB]/EPZ47_16640 [qseB] by phosphorylation.
EPZ47_09060 [qseB]/EPZ47_16640 [qseB] induces expression of EPZ47_07960 [fliC], EPZ47_08110 [fliA] and motA/EPZ47_08135 [motA].
Potassium cation activates EPZ47_08615 [kdpD].
EPZ47_08615 [kdpD] activates EPZ47_08620 [kdpE] by phosphorylation.
EPZ47_08620 [kdpE] induces expression of kdpA, kdpB, kdpC and kdpF.
EPZ47_07260 [tctE] activates EPZ47_07255 [tctD] by phosphorylation.
EPZ47_07255 [tctD] induces expression of EPZ47_07240 [tctA]/EPZ47_29780 [tctA], EPZ47_07245 [tctB]/EPZ47_29785 [tctB] and EPZ47_07250 [tctC]/EPZ47_29790 [tctC].
Nitrogen is linked to EPZ47_01665 [glnL] (relation type not given).
EPZ47_01665 [glnL] activates ntrC by phosphorylation.
ntrC induces expression of glnT group (glnT, glnA, EPZ47_07400 [glnA], EPZ47_10085 [glnA], EPZ47_22760 [glnA], EPZ47_28330 [glnA], EPZ47_28340 [glnA]).
Succinate/(S)-Malate/L-Aspartate is linked to EPZ47_23725 [dctB]/EPZ47_01400 [dctB] (relation type not given).
EPZ47_23725 [dctB]/EPZ47_01400 [dctB] activates EPZ47_23730 [dctD]/EPZ47_01395 [dctD] by phosphorylation.
EPZ47_23730 [dctD]/EPZ47_01395 [dctD] induces expression of dctA/EPZ47_22640 [dctA].
EPZ47_25410 [pilS] activates the complex of EPZ47_25415 [pilR] + EPZ47_04500 [rpoN] by phosphorylation.
The complex of EPZ47_25415 [pilR] + EPZ47_04500 [rpoN] induces expression of EPZ47_25290 [pilA].
EPZ47_00220 [kinB] activates EPZ47_00225 [algB] by phosphorylation.
EPZ47_00225 [algB] induces expression of EPZ47_24330 [algD].
L-Noradrenaline/L-Adrenaline is linked to EPZ47_09065 [qseC]/EPZ47_16645 [qseC] (relation type not given).
The complex of EPZ47_27960 [pilJ] + EPZ47_27955 [chpA] + EPZ47_27965 [pilI] activates EPZ47_27975 [pilG] and EPZ47_27970 [pilH] by phosphorylation.
The complex of EPZ47_08125 [cheA]/EPZ47_11170 [cheA]/EPZ47_11665 [cheA] + EPZ47_09415 [aer] group (EPZ47_09415 [aer], EPZ47_07370 [mcp], EPZ47_10920 [mcp], EPZ47_11155 [mcp], EPZ47_11175 [mcp], EPZ47_11660 [mcp], EPZ47_11680 [mcp], EPZ47_12285 [mcp], EPZ47_13135 [mcp], EPZ47_13530 [mcp], EPZ47_14590 [mcp], EPZ47_15085 [mcp], EPZ47_16170 [mcp], EPZ47_16745 [mcp], EPZ47_17520 [mcp], EPZ47_18215 [mcp], EPZ47_18370 [mcp], EPZ47_19595 [mcp], EPZ47_20805 [mcp], EPZ47_21870 [mcp], EPZ47_22980 [mcp], EPZ47_23910 [mcp], EPZ47_24695 [mcp], EPZ47_24925 [mcp], EPZ47_25010 [mcp], EPZ47_25360 [mcp], EPZ47_25855 [mcp], EPZ47_28840 [mcp], EPZ47_00845 [mcp], EPZ47_01485 [mcp], EPZ47_01740 [mcp], EPZ47_01895 [mcp], EPZ47_01900 [mcp], EPZ47_02325 [mcp], EPZ47_03650 [mcp], EPZ47_04170 [mcp]) + EPZ47_08150 [cheW] group (EPZ47_08150 [cheW], EPZ47_08155 [cheW], EPZ47_11180 [cheW], EPZ47_11185 [cheW], EPZ47_11655 [cheW]) activates EPZ47_08115 [cheY]/EPZ47_11160 [cheY]/EPZ47_11675 [cheY], EPZ47_08130 [cheB] group (EPZ47_08130 [cheB], EPZ47_11200 [cheB], EPZ47_11640 [cheB], EPZ47_13665 [cheB]) and EPZ47_04855 [cheV]/EPZ47_08975 [cheV]/EPZ47_22730 [cheV] by phosphorylation.
EPZ47_08130 [cheB] group inhibits EPZ47_09415 [aer] group by demethylation.
EPZ47_11190 [cheR] group (EPZ47_11190 [cheR], EPZ47_11650 [cheR], EPZ47_13660 [cheR], EPZ47_22725 [cheR]) activates EPZ47_09415 [aer] group by methylation.
The complex of EPZ47_05530 [wspA] + EPZ47_05535 [wspB]/EPZ47_05545 [wspD] + EPZ47_05550 [wspE] activates EPZ47_05560 [wspR] and EPZ47_05555 [wspF] by phosphorylation.
EPZ47_05555 [wspF] inhibits EPZ47_05530 [wspA] by demethylation.
EPZ47_05560 [wspR] is linked to 3',5'-Cyclic diGMP (relation type not given).
EPZ47_05540 [wspC] activates EPZ47_05530 [wspA] by methylation.
EPZ47_28720 [algR] induces expression of EPZ47_24330 [algD].
EPZ47_07985 [flrA] induces expression of EPZ47_07990 [flrB].
EPZ47_07990 [flrB] activates EPZ47_07995 [flrC] by phosphorylation.
EPZ47_04500 [rpoN] induces expression of EPZ47_07990 [flrB].
EPZ47_04500 [rpoN] induces expression of EPZ47_23325 [aauS].
EPZ47_23325 [aauS] activates EPZ47_23330 [aauR] by phosphorylation.
EPZ47_23330 [aauR] induces expression of EPZ47_23315 [gltL], EPZ47_23310 [gltK], EPZ47_23305 [gltJ] and EPZ47_18760 [gltI]/EPZ47_23300 [gltI].
L-Glutamate is linked to EPZ47_23325 [aauS] (relation type not given).
EPZ47_04325 [regB] activates EPZ47_04330 [regA] by phosphorylation.
EPZ47_04330 [regA] induces expression of EPZ47_06855 [CYC]/EPZ47_12955 [CYC]/EPZ47_21955 [CYC], petA, EPZ47_24585 [CYTB], EPZ47_24580 [CYC1], ccoN, ccoO, EPZ47_09375 [ccoQ]/EPZ47_09395 [ccoQ], ccoP, EPZ47_16935 [cydA]/EPZ47_25710 [cydA], cydB and cydX.
EPZ47_08855 [sagS] activates EPZ47_08040 [hptB] by phosphorylation.
EPZ47_08040 [hptB] activates EPZ47_08035 [hsbR] by phosphorylation.
EPZ47_08035 [hsbR] inhibits EPZ47_08030 [hsbA] by phosphorylation.
EPZ47_08030 [hsbA] inhibits flgM.
flgM inhibits EPZ47_08110 [fliA].
EPZ47_07645 [two-component system, sensor histidine kinase]/EPZ47_20895 [two-component system, sensor histidine kinase] activates EPZ47_08040 [hptB] by phosphorylation.
EPZ47_14090 [two-component system, sensor histidine kinase] activates EPZ47_08040 [hptB] by phosphorylation.

## Genes
phoR (EPZ47_29410): phosphate regulon sensor histidine kinase PhoR [K07636; EC 2.7.13.3]
EPZ47_00035: HAMP domain-containing histidine kinase [K07636; EC 2.7.13.3]
phoB (EPZ47_29405): phosphate regulon transcriptional regulatory protein PhoB [K07657]
EPZ47_02390: alkaline phosphatase family protein [K01113; EC 3.1.3.1]
EPZ47_04205: alkaline phosphatase [K01113; EC 3.1.3.1]
pstS (EPZ47_18685): phosphate ABC transporter substrate-binding protein PstS [K02040]
EPZ47_19075: hypothetical protein [K02040]
EPZ47_29450: phosphate ABC transporter substrate-binding protein PstS [K02040]
EPZ47_22650: HAMP domain-containing protein [K07637; EC 2.7.13.3]
EPZ47_22655: response regulator [K07660]
EPZ47_01295: HAMP domain-containing protein [K07638; EC 2.7.13.3]
ompR (EPZ47_01290): two-component system response regulator OmpR [K07659]
EPZ47_23055: response regulator transcription factor [K07662]
EPZ47_22675: HAMP domain-containing protein [K07639; EC 2.7.13.3]
EPZ47_22680: response regulator [K07661]
EPZ47_07305: DegQ family serine endoprotease [K04771; EC 3.4.21.107]
EPZ47_20175: PDZ domain-containing protein [K04771; EC 3.4.21.107]
EPZ47_20180: PDZ domain-containing protein [K04771; EC 3.4.21.107]
creC (EPZ47_27405): two-component system sensor histidine kinase CreC [K07641; EC 2.7.13.3]
creB (EPZ47_27410): two-component system response regulator CreB [K07663]
baeS (EPZ47_18590): sensor histidine kinase efflux regulator BaeS [K07642; EC 2.7.13.3]
EPZ47_18595: response regulator [K07664]
mdtA (EPZ47_15920): MdtA/MuxA family multidrug efflux RND transporter periplasmic adaptor subunit [K07799]
mdtB (EPZ47_15915): MdtB/MuxB family multidrug efflux RND transporter permease subunit [K07788]
EPZ47_15905: acriflavine resistance protein B [K07789]
EPZ47_09600: HAMP domain-containing protein [K07644; EC 2.7.13.3]
EPZ47_14840: HAMP domain-containing protein [K07644; EC 2.7.13.3]
EPZ47_24450: HAMP domain-containing protein [K07644; EC 2.7.13.3]
EPZ47_09605: response regulator [K07665]
EPZ47_14845: response regulator [K07665]
EPZ47_24445: response regulator [K07665]
EPZ47_09065: two-component sensor histidine kinase [K07645; EC 2.7.13.3]
EPZ47_16645: HAMP domain-containing protein [K07645; EC 2.7.13.3]
EPZ47_09060: response regulator [K07666]
EPZ47_16640: response regulator [K07666]
EPZ47_07960: flagellin [K02406]
EPZ47_08110: RNA polymerase sigma factor FliA [K02405]
EPZ47_08135: flagellar motor protein [K02556]
motA (EPZ47_02650): flagellar motor stator protein MotA [K02556]
EPZ47_08615: sensor histidine kinase KdpD [K07646; EC 2.7.13.3]
EPZ47_08620: response regulator [K07667]
kdpA (EPZ47_08600): potassium-transporting ATPase subunit KdpA [K01546]
kdpB (EPZ47_08605): K(+)-transporting ATPase subunit B [K01547; EC 7.2.2.6]
kdpC (EPZ47_08610): potassium-transporting ATPase subunit KdpC [K01548]
kdpF (EPZ47_08595): K(+)-transporting ATPase subunit F [K01545]
EPZ47_07260: sensor histidine kinase [K07649; EC 2.7.13.3]
EPZ47_07255: response regulator [K07774]
EPZ47_07240: tripartite tricarboxylate transporter permease [K07793]
EPZ47_29780: Tat pathway signal protein [K07793]
EPZ47_07245: tripartite tricarboxylate transporter TctB family protein [K07794]
EPZ47_29785: tripartite tricarboxylate transporter TctB family protein [K07794]
EPZ47_07250: tripartite tricarboxylate transporter substrate binding protein [K07795]
EPZ47_29790: tripartite tricarboxylate transporter substrate binding protein [K07795]
EPZ47_00450: heme A synthase [K02259; EC 1.17.99.9]
EPZ47_15010: glycoside hydrolase family 68 protein [K00692; EC 2.4.1.10]
EPZ47_26275: glycoside hydrolase family 68 protein [K00692; EC 2.4.1.10]
dnaA (EPZ47_00005): chromosomal replication initiator protein DnaA [K02313]
mprF (EPZ47_06245): bifunctional lysylphosphatidylglycerol flippase/synthetase MprF [K14205; EC 2.3.2.3]
EPZ47_16805: OprD family porin [K18093; EC 3.4.21.-]
EPZ47_21785: outer membrane porin, OprD family [K18093; EC 3.4.21.-]
EPZ47_23565: OprD family porin [K18093; EC 3.4.21.-]
EPZ47_14670: D-alanyl-D-alanine dipeptidase [K08641; EC 3.4.13.22]
EPZ47_28720: response regulator transcription factor [K08083]
EPZ47_24330: nucleotide sugar dehydrogenase [K00066; EC 1.1.1.132]
EPZ47_12060: histidine kinase [K07673; EC 2.7.13.3]
EPZ47_13075: HAMP domain-containing protein [K07673; EC 2.7.13.3]
EPZ47_12065: response regulator [K07684]
narL (EPZ47_13070): two-component system response regulator NarL [K07684]
EPZ47_13090: nitrate reductase subunit alpha [K00370; EC 1.7.5.1, 1.7.99.-]
narH (EPZ47_13095): nitrate reductase subunit beta [K00371; EC 1.7.5.1, 1.7.99.-]
narI (EPZ47_13105): respiratory nitrate reductase subunit gamma [K00374; EC 1.7.5.1, 1.7.99.-]
narJ (EPZ47_13100): nitrate reductase molybdenum cofactor assembly chaperone [K00373]
EPZ47_14125: HAMP domain-containing protein [K07675; EC 2.7.13.3]
EPZ47_22575: response regulator [K07678; EC 2.7.13.3]
uvrY (EPZ47_10760): two-component system response regulator UvrY [K07689]
EPZ47_14130: response regulator transcription factor [K07689]
EPZ47_03705: LuxR family transcriptional regulator [K07782]
csrA (EPZ47_08250): carbon storage regulator [K03563]
csrA (EPZ47_19005): carbon storage regulator [K03563]
csrA (EPZ47_22810): carbon storage regulator [K03563]
EPZ47_08875: transporter substrate-binding domain-containing protein [K07679; EC 2.7.13.3]
EPZ47_19720: transporter substrate-binding domain-containing protein [K07679; EC 2.7.13.3]
EPZ47_08880: response regulator transcription factor [K07690]
EPZ47_19705: response regulator transcription factor [K07690]
EPZ47_23200: response regulator transcription factor [K07690]
EPZ47_10275: beta-lactamase [K01467; EC 3.5.2.6]
EPZ47_20735: Flp family type IVb pilin [K02651]
EPZ47_20740: Flp family type IVb pilin [K02651]
cpaB (EPZ47_20720): Flp pilus assembly protein CpaB [K02279]
EPZ47_20660: type II and III secretion system protein family protein [K02280]
EPZ47_20700: hypothetical protein [K02282]
EPZ47_20695: CpaF family protein [K02283; EC 7.4.2.8]
EPZ47_20690: type II secretion system F family protein [K12510]
EPZ47_20685: type II secretion system F family protein [K12511]
EPZ47_20665: tetratricopeptide repeat protein [K27079]
EPZ47_05745: [protein-PII] uridylyltransferase [K00990; EC 2.7.7.59]
EPZ47_01665: nitrogen regulation protein NR(II) [K07708; EC 2.7.13.3]
ntrC (EPZ47_01660): nitrogen regulation protein NR(I) [K07712]
EPZ47_07400: glutamine synthetase [K01915; EC 6.3.1.2]
EPZ47_10085: glutamine synthetase [K01915; EC 6.3.1.2]
glnT (EPZ47_11990): type III glutamate--ammonia ligase [K01915; EC 6.3.1.2]
EPZ47_22760: glutamine synthetase [K01915; EC 6.3.1.2]
EPZ47_28330: glutamine synthetase [K01915; EC 6.3.1.2]
EPZ47_28340: glutamine synthetase [K01915; EC 6.3.1.2]
glnA (EPZ47_01685): type I glutamate--ammonia ligase [K01915; EC 6.3.1.2]
EPZ47_14560: sigma-54-dependent Fis family transcriptional regulator [K07713]
EPZ47_25225: sigma-54-dependent Fis family transcriptional regulator [K07713]
EPZ47_25015: short-chain fatty acid transporter [K02106]
EPZ47_10345: acetyl-CoA C-acyltransferase [K00626; EC 2.3.1.9]
EPZ47_14485: acetyl-CoA C-acyltransferase [K00626; EC 2.3.1.9]
EPZ47_20265: acetyl-CoA C-acetyltransferase [K00626; EC 2.3.1.9]
EPZ47_03295: acetyl-CoA C-acetyltransferase [K00626; EC 2.3.1.9]
EPZ47_23725: sensor histidine kinase [K10125; EC 2.7.13.3]
EPZ47_01400: sensor histidine kinase [K10125; EC 2.7.13.3]
EPZ47_23730: sigma-54-dependent Fis family transcriptional regulator [K10126]
EPZ47_01395: sigma-54-dependent Fis family transcriptional regulator [K10126]
dctA (EPZ47_11250): C4-dicarboxylate transporter DctA [K11103]
EPZ47_22640: dicarboxylate/amino acid:cation symporter [K11103]
dctA (EPZ47_25630): C4-dicarboxylate transporter DctA [K11103]
EPZ47_25410: PAS domain-containing sensor histidine kinase [K02668; EC 2.7.13.3]
EPZ47_25415: sigma-54-dependent Fis family transcriptional regulator [K02667]
EPZ47_04500: RNA polymerase factor sigma-54 [K03092]
EPZ47_25290: pilin [K02650]
EPZ47_00220: PAS domain S-box protein [K11383; EC 2.7.13.3]
EPZ47_00225: sigma-54-dependent Fis family transcriptional regulator [K11384]
EPZ47_11190: protein-glutamate O-methyltransferase CheR [K00575; EC 2.1.1.80]
EPZ47_11650: protein-glutamate O-methyltransferase CheR [K00575; EC 2.1.1.80]
EPZ47_13660: protein-glutamate O-methyltransferase CheR [K00575; EC 2.1.1.80]
EPZ47_22725: protein-glutamate O-methyltransferase CheR [K00575; EC 2.1.1.80]
EPZ47_07370: methyl-accepting chemotaxis protein [K03406]
EPZ47_10920: methyl-accepting chemotaxis protein [K03406]
EPZ47_11155: methyl-accepting chemotaxis protein [K03406]
EPZ47_11175: methyl-accepting chemotaxis protein [K03406]
EPZ47_11660: HAMP domain-containing protein [K03406]
EPZ47_11680: chemotaxis protein [K03406]
EPZ47_12285: methyl-accepting chemotaxis protein [K03406]
EPZ47_13135: methyl-accepting chemotaxis protein [K03406]
EPZ47_13530: methyl-accepting chemotaxis protein [K03406]
EPZ47_14590: methyl-accepting chemotaxis protein [K03406]
EPZ47_15085: methyl-accepting chemotaxis protein [K03406]
EPZ47_16170: methyl-accepting chemotaxis protein [K03406]
EPZ47_16745: methyl-accepting chemotaxis protein [K03406]
EPZ47_17520: methyl-accepting chemotaxis protein [K03406]
EPZ47_18215: methyl-accepting chemotaxis protein [K03406]
EPZ47_18370: methyl-accepting chemotaxis protein [K03406]
EPZ47_19595: methyl-accepting chemotaxis protein [K03406]
EPZ47_20805: methyl-accepting chemotaxis protein [K03406]
EPZ47_21870: methyl-accepting chemotaxis protein [K03406]
EPZ47_22980: methyl-accepting chemotaxis protein [K03406]
EPZ47_23910: methyl-accepting chemotaxis protein [K03406]
EPZ47_24695: methyl-accepting chemotaxis protein [K03406]
EPZ47_24925: methyl-accepting chemotaxis protein [K03406]
EPZ47_25010: PAS domain S-box protein [K03406]
EPZ47_25360: methyl-accepting chemotaxis protein [K03406]
EPZ47_25855: methyl-accepting chemotaxis protein [K03406]
EPZ47_28840: methyl-accepting chemotaxis protein [K03406]
EPZ47_00845: HAMP domain-containing protein [K03406]
EPZ47_01485: methyl-accepting chemotaxis protein [K03406]
EPZ47_01740: methyl-accepting chemotaxis protein [K03406]
EPZ47_01895: methyl-accepting chemotaxis protein [K03406]
EPZ47_01900: methyl-accepting chemotaxis protein [K03406]
EPZ47_02325: methyl-accepting chemotaxis protein [K03406]
EPZ47_03650: methyl-accepting chemotaxis protein [K03406]
EPZ47_04170: methyl-accepting chemotaxis protein [K03406]
EPZ47_09415: PAS domain S-box protein [K03776]
EPZ47_08150: CheW domain-containing protein [K03408]
EPZ47_08155: chemotaxis protein CheW [K03408]
EPZ47_11180: chemotaxis protein CheW [K03408]
EPZ47_11185: purine-binding chemotaxis protein CheW [K03408]
EPZ47_11655: purine-binding chemotaxis protein CheW [K03408]
EPZ47_08125: chemotaxis protein CheA [K03407; EC 2.7.13.3]
EPZ47_11170: chemotaxis protein CheA [K03407; EC 2.7.13.3]
EPZ47_11665: chemotaxis protein CheA [K03407; EC 2.7.13.3]
EPZ47_08115: response regulator [K03413]
EPZ47_11160: response regulator [K03413]
EPZ47_11675: response regulator [K03413]
EPZ47_08130: chemotaxis response regulator protein-glutamate methylesterase [K03412; EC 3.1.1.61, 3.5.1.44]
EPZ47_11200: chemotaxis response regulator protein-glutamate methylesterase [K03412; EC 3.1.1.61, 3.5.1.44]
EPZ47_11640: chemotaxis response regulator protein-glutamate methylesterase [K03412; EC 3.1.1.61, 3.5.1.44]
EPZ47_13665: chemotaxis protein CheB [K03412; EC 3.1.1.61, 3.5.1.44]
EPZ47_04855: chemotaxis signal transduction protein CheV [K03415]
EPZ47_08975: chemotaxis protein CheV [K03415]
EPZ47_22730: chemotaxis protein CheV [K03415]
EPZ47_27960: chemotaxis protein [K02660]
EPZ47_27965: chemotaxis protein CheW [K02659]
EPZ47_27955: response regulator [K06596]
EPZ47_27975: response regulator [K02657]
EPZ47_27970: response regulator [K02658]
EPZ47_27950: chemotaxis protein CheW [K06598]
EPZ47_05540: protein-glutamate O-methyltransferase CheR [K13486]
EPZ47_05530: methyl-accepting chemotaxis protein [K13487]
EPZ47_05535: purine-binding chemotaxis protein CheW [K13488]
EPZ47_05545: chemotaxis protein CheW [K13489]
EPZ47_05550: hybrid sensor histidine kinase/response regulator [K13490]
EPZ47_05555: chemotaxis response regulator protein-glutamate methylesterase [K13491; EC 3.1.1.61]
EPZ47_05560: diguanylate cyclase [K11444; EC 2.7.7.65]
EPZ47_13675: response regulator [K13589]
EPZ47_04955: DctP family TRAP transporter solute-binding subunit [K11688]
EPZ47_04970: DctP family TRAP transporter solute-binding subunit [K11688]
EPZ47_04965: TRAP transporter small permease [K11689]
EPZ47_04960: TRAP transporter large permease [K11690]
EPZ47_07985: sigma-54-dependent Fis family transcriptional regulator [K10941]
EPZ47_07990: PAS domain-containing protein [K10942; EC 2.7.13.3]
EPZ47_07995: sigma-54-dependent Fis family transcriptional regulator [K10943]
EPZ47_23325: sensor histidine kinase [K17060; EC 2.7.13.3]
EPZ47_23330: sigma-54-dependent Fis family transcriptional regulator [K17061]
EPZ47_23315: amino acid ABC transporter ATP-binding protein [K10004; EC 7.4.2.1]
EPZ47_23310: ABC transporter permease subunit [K10002]
EPZ47_23305: amino acid ABC transporter permease [K10003]
EPZ47_18760: transporter substrate-binding domain-containing protein [K10001]
EPZ47_23300: glutamate/aspartate ABC transporter substrate-binding protein [K10001]
EPZ47_07495: cyclic nucleotide-binding domain-containing protein [K10914]
EPZ47_26985: cAMP-activated global transcriptional regulator CRP [K10914]
EPZ47_00830: Crp/Fnr family transcriptional regulator [K10914]
EPZ47_10400: glutaminase [K01425; EC 3.5.1.2]
EPZ47_04325: HAMP domain-containing histidine kinase [K15011; EC 2.7.13.3]
EPZ47_04330: response regulator transcription factor [K15012]
petA (EPZ47_24590): ubiquinol-cytochrome c reductase iron-sulfur subunit [K00411; EC 7.1.1.8]
EPZ47_24585: cytochrome bc complex cytochrome b subunit [K00412]
EPZ47_24580: cytochrome c1 [K00413]
EPZ47_06855: calcium channel protein [K08738]
EPZ47_12955: c-type cytochrome [K08738]
EPZ47_21955: c-type cytochrome [K08738]
ccoN (EPZ47_09385): cytochrome-c oxidase, cbb3-type subunit I [K00404; EC 7.1.1.9]
ccoN (EPZ47_09405): cytochrome-c oxidase, cbb3-type subunit I [K00404; EC 7.1.1.9]
ccoO (EPZ47_09380): cytochrome-c oxidase, cbb3-type subunit II [K00405]
ccoO (EPZ47_09400): cytochrome-c oxidase, cbb3-type subunit II [K00405]
EPZ47_09375: CcoQ/FixQ family Cbb3-type cytochrome c oxidase assembly chaperone [K00407]
EPZ47_09395: CcoQ/FixQ family Cbb3-type cytochrome c oxidase assembly chaperone [K00407]
ccoP (EPZ47_09370): cytochrome-c oxidase, cbb3-type subunit III [K00406]
ccoP (EPZ47_09390): cytochrome-c oxidase, cbb3-type subunit III [K00406]
EPZ47_16935: cytochrome bd-I ubiquinol oxidase subunit CydA [K00425; EC 7.1.1.7]
EPZ47_25710: cytochrome ubiquinol oxidase subunit I [K00425; EC 7.1.1.7]
cydB (EPZ47_16930): cytochrome d ubiquinol oxidase subunit II [K00426; EC 7.1.1.7]
cydB (EPZ47_25705): cytochrome d ubiquinol oxidase subunit II [K00426; EC 7.1.1.7]
cydX (EPZ47_16925): cytochrome bd-I oxidase subunit CydX [K00424; EC 7.1.1.7]
EPZ47_12340: channel protein TolC [K12340]
EPZ47_15590: channel protein TolC [K12340]
EPZ47_02530: channel protein TolC [K12340]
EPZ47_03135: toxin [K19615]
EPZ47_19165: polysaccharide biosynthesis protein [K01991]
EPZ47_20575: low molecular weight phosphotyrosine protein phosphatase [K25307; EC 3.1.3.48]
EPZ47_13815: UDP-N-acetylglucosamine 2-epimerase (non-hydrolyzing) [K01791; EC 5.1.3.14]
EPZ47_17255: GNAT family N-acetyltransferase [K13061; EC 2.3.1.184]
EPZ47_27370: RNA polymerase sigma factor [K23514]
EPZ47_14415: sigma-70 family RNA polymerase sigma factor [K23514]
EPZ47_15855: sigma-70 family RNA polymerase sigma factor [K23514]
EPZ47_10425: sigma-70 family RNA polymerase sigma factor [K23514]
EPZ47_06585: DUF4880 domain-containing protein [K07165]
fecR (EPZ47_10430): fec operon regulator FecR [K07165]
EPZ47_12835: DUF4880 domain-containing protein [K07165]
EPZ47_13385: FecR family protein [K07165]
EPZ47_14420: DUF4880 domain-containing protein [K07165]
EPZ47_15860: FecR family protein [K07165]
EPZ47_19670: FecR family protein [K07165]
EPZ47_27375: FecR family protein [K07165]
EPZ47_08855: response regulator [K20973; EC 2.7.13.3]
EPZ47_07645: response regulator [K20974; EC 2.7.13.3]
EPZ47_20895: response regulator [K20974; EC 2.7.13.3]
EPZ47_14090: PAS domain S-box protein [K20975; EC 2.7.13.3]
EPZ47_08040: Hpt domain-containing protein [K20976]
EPZ47_08035: response regulator [K20977]
EPZ47_08030: anti-sigma factor antagonist [K20978]
flgM (EPZ47_22740): flagellar biosynthesis anti-sigma factor FlgM [K02398]

Name of this pathway: Two-component system - Pseudomonas viciae
KEGG pathway pvk02020
Class: Environmental Information Processing > Signal transduction
